Organism: Aulosira laxa NIES-50, genome GCA_002368055.1 (Cyanobacteriota); 9 of 10 orthologous groups of one pathway present.

- PyrB, Asparta (COG0540; Hte carbamoyltransferase, catalytic subunit): NIES50_35670 (BAZ74987.1, 336 aa)
- AllB, Dihydroorotase (COG0044; EC 3.5.2.3): NIES50_13940 (BAZ72837.1, 439 aa), NIES50_18810 (BAZ73317.1, 422 aa), NIES50_60050 (BAZ77376.1, 495 aa)
  (S)-dihydroorotate + H2O = N-carbamoyl-L-aspartate + H(+)
- PyrD, Dihydroorotate dehydrogenase (COG0167; EC 1.3.5.2): NIES50_39250 (BAZ75343.1, 380 aa)
  (S)-dihydroorotate + a quinone = orotate + a quinol
- PyrE, Orotate phosphoribosyltransferase (COG0461; EC 2.4.2.10): NIES50_08270 (BAZ72273.1, 206 aa), NIES50_12310 (BAZ72677.1, 477 aa)
  orotidine 5'-phosphate + diphosphate = orotate + 5-phospho-alpha-D-ribose 1-diphosphate
- PyrF, Orotidine-5'-phosphate decarboxylase (COG0284; EC 4.1.1.23): NIES50_12310 (BAZ72677.1, 477 aa), NIES50_63730 (BAZ77742.1, 241 aa)
  orotidine 5'-phosphate + H(+) = UMP + CO2
- Adk, Adenylate kinase (COG0563; EC 2.7.4.3): NIES50_03340 (BAZ71787.1, 184 aa), NIES50_07730 (BAZ72220.1, 202 aa), NIES50_26500 (BAZ74079.1, 175 aa), NIES50_72620 (BAZ78629.1, 193 aa)
  AMP + ATP = 2 ADP
- PyrH, Uridylate kinase (COG0528; EC 2.7.4.22): NIES50_23590 (BAZ73793.1, 242 aa)
  UMP + ATP = UDP + ADP
- Ndk, Nucleoside diphosphate kinase (COG0105; EC 2.7.4.6): NIES50_13150 (BAZ72760.1, 149 aa)
  (1) a ribonucleoside 5'-diphosphate + ATP = a ribonucleoside 5'-triphosphate + ADP. (2) a 2'-deoxyribonucleoside 5'-diphosphate + ATP = a 2'-deoxyribonucleoside 5'-triphosphate + ADP
- PyrG, CTP synthase (UTP-ammonia lyase) (COG0504; EC 6.3.4.2): NIES50_08480 (BAZ72294.1, 540 aa)
  UTP + L-glutamine + ATP + H2O = CTP + L-glutamate + ADP + phosphate + 2 H(+)
Not found in this genome: PyrC (COG0418)

Pathway or system: Pyrimidine biosynthesis.
